EMBL GEMs Fabibacter pacificus CGMCC 1 12402: Central Metabolism
Organism: Fabibacter pacificus CGMCC 1 12402
4 reactions and 5 genes.
The model file names no subsystems; reactions are grouped by the subsystem or pathway that their identifiers have in BiGG, VMH, KEGG or MetaCyc, so a group may be only a fragment of its pathway.

1. Glycerol-3-phosphate dehydrogenase (FAD), EC 1.1.99.5
   FAD + Glycerol 3-phosphate -> Dihydroxyacetone phosphate + FADH2  (cytosol)
   Genes: BMW98_RS19790

2. Isobutyryl-CoA mutase, EC 5.4.99.13
   Butanoyl-CoA <-> Isobutyryl-CoA  (cytosol)

3. Inositol 2-dehydrogenase, EC 1.1.1.18
   Myo-Inositol + NAD+ -> H+ + NADH + 2-Inosose  (cytosol)
   Genes: BMW98_RS09965 or BMW98_RS10460

4. 3-oxoacid CoA-transferase (Succinyl-CoA: acetoacetate), EC 2.8.3.5
   Acetoacetate + Succinyl-CoA -> Acetoacetyl-CoA + Succinate  (cytosol)
   Genes: BMW98_RS12155 or BMW98_RS12160 or (BMW98_RS12155 and BMW98_RS12160)

Genes: BMW98_RS19790, BMW98_RS09965, BMW98_RS10460, BMW98_RS12155, BMW98_RS12160